Tricarboxylic acid cycle in Leptospira alstonii serovar Pingchang str. 80-412

Class: Carbohydrate metabolism. Proteins placed by automatic annotation (unreviewed entries).

Sub-pathway: (S)-malate from fumarate
Step 1 of 1: fumarate hydratase (EC 4.2.1.2). Genes: fumC (LEP1GSC193_2631, T0HBC4)
  (S)-malate = fumarate + H2O [RHEA:12460]

Sub-pathway: isocitrate from oxaloacetate
Step 1 of 2: citrate synthase (unknown stereospecificity) (EC 2.3.3.16); citrate (Si)-synthase (EC 2.3.3.1). Genes: gltA (LEP1GSC193_2956, T0G4E0), LEP1GSC193_1239 (T0HFG5)
  oxaloacetate + acetyl-CoA + H2O = citrate + CoA + H(+) [RHEA:16845]
Step 2 of 2: aconitate hydratase (EC 4.2.1.3). Genes: LEP1GSC193_1616 (T0FLW7)
  citrate = D-threo-isocitrate [RHEA:10336]

Sub-pathway: succinate from succinyl-CoA (ligase route)
Step 1 of 1: succinate--CoA ligase (ADP-forming) (EC 6.2.1.5); succinate--CoA ligase (GDP-forming) (EC 6.2.1.4). Genes: sucD (LEP1GSC193_3407, T0G783), sucC (LEP1GSC193_3406, T0HEB9)
  succinate + ATP + CoA = succinyl-CoA + ADP + phosphate [RHEA:17661]
  GTP + succinate + CoA = succinyl-CoA + GDP + phosphate [RHEA:22120]
